Organism: Zea mays M37W
Source: MaizeGDB_E2P2_M37W E2P2 pathway table (computationally predicted pathway/genome database)

Steps:
1. S-adenosyl-L-methionine + L-methionine => S-adenosyl-L-homocysteine + S-methyl-L-methionine (EC 2.1.1.12)
   enzyme: methionine S-methyltransferase, encoded by Zm00032ab372170
   follows step 2
2. L-homocysteine + S-methyl-L-methionine => 2 L-methionine + H+ (EC 2.1.1.10)
   enzyme: homocysteine S-methyltransferase, encoded by Zm00032ab032510, Zm00032ab139720, Zm00032ab155670, Zm00032ab417050

Genes (5): Zm00032ab372170, Zm00032ab032510, Zm00032ab139720, Zm00032ab155670, Zm00032ab417050

Pathway name: S-methyl-L-methionine cycle

Identifier: PWY-5441
Synonyms: SMM cycle
Pathway class: L-methionine Salvage
Evidence in the reference record: experimental
References: PMID 12692340, 10747987

Summary (from the reference record of this pathway):
S-methylmethionine (SMM) is synthesized from methionine by methionine S-methyltransferase (MMT), a unique enzyme to plants. SMM has been hypothesized to be an essential methyl donor or transport form of sulfur. These remain to be tested. The SMM cycle has been hypothesized to rectify overshoots in the conversion of free methionine required for protein biosynthesis to adenosylmethionine in the SAM cycle (S-adenosyl-L-methionine cycle II) by providing a way to convert the methionine moiety locked up in adenosylmethionine back to free methionine. Alternatively, the SMM cycle has been hypothesized to regulate the cellular adenosylmethionine level hence the methylation ratio. Characterization of an Arabidopsis MMT knock-out mutant, which has a significant higher level of adenosylmethionine content and unaltered free methionine pool, indicates the SMM cycle contributes to regulation of cellular methylation ratio rather than preventing depletion of free methionine. SMM cycle operates through out the plant, and consumes one-half of the adenosylmethionine produced in the Arabidopsis leaves.
